# Amino acid metabolism > amino acid racemization

Organism: Oropetium thomaeum
Source: MapMan bin assignment (PLAZA 5.0)

Amino acid metabolism > amino acid racemization > PLP-dependent serine racemase (1):
Ot_Chr6_g12327

Amino acid metabolism > amino acid racemization > PLP-independent amino acid racemase (2):
Ot_Chr3_g09671 Ot_Chr3_gn34145

Identifier: 4.3
Parent bin: Amino acid metabolism
Child terms with annotated genes: Amino acid metabolism > amino acid racemization > PLP-dependent serine racemase (1); Amino acid metabolism > amino acid racemization > PLP-independent amino acid racemase (2)
